# Thiamine metabolism - Affinundibacterium cyanobacteriorum
KEGG pathway ucy00730
Organism: Affinundibacterium cyanobacteriorum (Prokaryotes > Bacteria > Betaproteobacteria > Affinundibacterium)
Genes are placed on KEGG's reference pathway by orthology. The organism may not use every step.
Only part of this genome's gene assignments is listed here.
Class: Metabolism > Metabolism of cofactors and vitamins

[Thiamine biosynthesis, archaea, AIR (+ NAD+) => TMP/TPP (module M00896, partly present)]
1) Glycine + NAD+ => ADP-5-ethyl-4-methylthiazole-2-carboxylate. Reaction R12026.
2) ADP-5-ethyl-4-methylthiazole-2-carboxylate => 2-(2-Carboxy-4-methylthiazol-5-yl)ethyl phosphate. Reaction R10711.
3) New starting compound: Aminoimidazole ribotide => 4-Amino-2-methyl-5-(phosphooxymethyl)pyrimidine. Aminoimidazole ribotide + S-Adenosyl-L-methionine <=> 4-Amino-2-methyl-5-(phosphooxymethyl)pyrimidine + 5'-Deoxyadenosine + L-Methionine + Formate + CO (R03472, EC 4.1.99.17). Catalysed by phosphomethylpyrimidine synthase: thiC (RF679_16265).
4) 4-Amino-2-methyl-5-(phosphooxymethyl)pyrimidine => 4-Amino-5-hydroxymethyl-2-methylpyrimidine diphosphate. Reaction R04509.
5) 4-Amino-5-hydroxymethyl-2-methylpyrimidine diphosphate + 2-(2-Carboxy-4-methylthiazol-5-yl)ethyl phosphate => Thiamin monophosphate. 4-Amino-5-hydroxymethyl-2-methylpyrimidine diphosphate + 2-(2-Carboxy-4-methylthiazol-5-yl)ethyl phosphate <=> Thiamin monophosphate + Diphosphate + CO2 (R10712, EC 2.5.1.3). Catalysed by thiamine-phosphate pyrophosphorylase: thiE (RF679_16245).
6) Thiamin monophosphate => Thiamin diphosphate. ATP + Thiamin monophosphate <=> ADP + Thiamin diphosphate (R00617, EC 2.7.4.16). Catalysed by thiamine-monophosphate kinase: thiL (RF679_07185).

[Further reactions]
  1-Deoxy-D-xylulose 5-phosphate + Iminoglycine + Thiocarboxy-[sulfur-carrier protein] => 2-[(2R,5Z)-2-Carboxy-4-methylthiazol-5(2H)-ylidene]ethyl phosphate. 1-Deoxy-D-xylulose 5-phosphate + Iminoglycine + Thiocarboxy-[sulfur-carrier protein] <=> 2-[(2R,5Z)-2-Carboxy-4-methylthiazol-5(2H)-ylidene]ethyl phosphate + Sulfur-carrier protein + 2 H2O (R10247, EC 2.8.1.10). Catalysed by thiazole synthase: RF679_16255.
  Thiamin monophosphate => Thiamine. Thiamin monophosphate + H2O <=> Thiamine + Orthophosphate (R02135, EC 3.1.3.100). Catalysed by ribosome biogenesis GTPase / thiamine phosphate phosphatase: rsgA (RF679_05655).
  4-Amino-5-hydroxymethyl-2-methylpyrimidine diphosphate + 4-Methyl-5-(2-phosphooxyethyl)thiazole => Thiamin monophosphate. 4-Amino-5-hydroxymethyl-2-methylpyrimidine diphosphate + 4-Methyl-5-(2-phosphooxyethyl)thiazole <=> Diphosphate + Thiamin monophosphate (R03223, EC 2.5.1.3). Catalysed by thiamine-phosphate pyrophosphorylase: thiE.
  Thiamin diphosphate => Thiamin monophosphate. Thiamin diphosphate + H2O <=> Thiamin monophosphate + Orthophosphate (R00615, EC 3.6.1.-). Catalysed by ribosome biogenesis GTPase / thiamine phosphate phosphatase: rsgA.
  Thiamin diphosphate => Thiamin triphosphate. Thiamin diphosphate + ADP <=> Thiamin triphosphate + AMP (R11319, EC 2.7.4.3). Catalysed by adenylate kinase: adk (RF679_12925).
  D-Glyceraldehyde 3-phosphate + Pyruvate => 1-Deoxy-D-xylulose 5-phosphate. Pyruvate + D-Glyceraldehyde 3-phosphate <=> 1-Deoxy-D-xylulose 5-phosphate + CO2 (R05636, EC 2.2.1.7). Catalysed by 1-deoxy-D-xylulose-5-phosphate synthase: dxs (RF679_14975).
  [Enzyme]-cysteine + L-Cysteine => [Enzyme]-S-sulfanylcysteine. [Enzyme]-cysteine + L-Cysteine <=> [Enzyme]-S-sulfanylcysteine + L-Alanine (R07460, EC 2.8.1.7). Catalysed by cysteine desulfurase: RF679_11040.
